EMBL GEMs Nocardiopsis halotolerans DSM 44410: genome-scale metabolic model of Nocardiopsis halotolerans DSM 44410
Built automatically with CarveMe from the RefSeq genome (Machado et al. 2018, PMID 30192979).

The model has 1590 reactions, 1133 metabolites and 906 genes. Metabolites by compartment: cytosol 790, extracellular space 178, periplasm 165.
The model file names no subsystems; reactions are grouped by the subsystem or pathway that their identifiers have in BiGG, VMH, KEGG or MetaCyc, so a group may be only a fragment of its pathway.

Subsystems (reactions, genes):
- Exchange and demand reactions: 175, 0
- Cofactor and Prosthetic Group Biosynthesis: 114, 119
- Transport, Inner Membrane: 111, 62
- Nucleotide Salvage Pathway: 103, 71
- Cell Envelope Biosynthesis: 102, 47
- Alternate Carbon Metabolism: 98, 106
- Transport: 93, 91
- Transport, Outer Membrane Porin: 73, 4
- Glycerophospholipid metabolism: 69, 18
- Membrane Lipid Metabolism: 51, 25
- Transport, extracellular: 37, 26
- Inorganic Ion Transport and Metabolism: 30, 21
- Arginine and proline metabolism: 23, 33
- Purine and Pyrimidine Biosynthesis: 20, 25
- Tyrosine, Tryptophan, and Phenylalanine Metabolism: 19, 24
- Oxidative Phosphorylation: 19, 24
- Valine, leucine, and isoleucine metabolism: 18, 21
- Methionine Metabolism: 18, 13
- Glycolysis / Gluconeogenesis: 17, 26
- Histidine metabolism: 16, 19
- Reactions with no subsystem: 16, 9
- Folate Metabolism: 14, 13
- Threonine and Lysine Metabolism: 13, 16
- Transport, Outer Membrane: 12, 3
- Carbohydrates and related molecules: 12, 8
- Pentose phosphate pathway: 12, 15
- Citric Acid Cycle: 10, 12
- Membrane Metabolism: 10, 5
- Glycine and Serine Metabolism: 10, 11
- Murein Biosynthesis: 9, 4
- 4 hydroxyphenylacetate catabolism: 8, 4
- PHAs Metabolism: 8, 1
- Pyruvate metabolism: 8, 9
- Cysteine Metabolism: 8, 15
- Murein Recycling: 7, 5
- Nitrogen metabolism: 7, 6
- Anaplerotic Reactions: 7, 7
- Aromatic Compounds Degradation, B Ketoadipate pathway: 6, 6
- Amino acids and related molecules: 6, 4
- Lysine metabolism: 6, 5
- Fatty acid activation: 6, 5
- Xylan Metabolism: 6, 3
- Nucleotides and nucleic acids: 5, 1
- Lipids: 5, 4
- Alanine and Aspartate Metabolism: 5, 8
- Aromatic Compound degradation: 5, 5
- Valine, leucine and isoleucine degradation: 5, 3
- Central Metabolism: 5, 9
- Glucan Metabolism: 5, 4
- Vitamins and Cofactor Biosynthesis: 4, 4
- TCA cycle: 4, 5
- Polyprenyl Metabolism: 4, 1
- Galactose metabolism: 4, 2
- Glutamate metabolism: 4, 5
- Aromatic Acid Breakdown: 3, 2
- Fatty Acid Degradation: 3, 6
- Propanoate metabolism: 3, 6
- Nucleotide Metabolism: 3, 3
- Amino Acid Metabolism: 3, 6
- Glycerolipid metabolism: 3, 6
- Redox Metabolism: 3, 6
- Purine metabolism: 3, 4
- Methylglyoxal Metabolism: 3, 6
- Cellulose Metabolism: 3, 1
- Pyrimidine metabolism: 3, 2
- Membrane bioenergetics: 3, 5
- Putative Transporters: 3, 1
- Glyoxylate and dicarboxylate metabolism: 3, 8
- Glycine, serine, alanine, and threonine metabolism: 3, 2
- Mannan Metabolism: 3, 1
- Pentose and glucuronate interconversions: 3, 2
- Glycolysis: 2, 2
- Tyrosine metabolism: 2, 1
- Nucleotides: 2, 3
- Purine synthesis: 2, 1
- Glycine, serine and threonine metabolism: 2, 2
- Starch and sucrose metabolism: 2, 4
- Other Amino Acid Metabolism: 2, 2
- Secondary transporters: 2, 0
- Folate biosynthesis: 2, 1
- Riboflavin metabolism: 2, 2
- Fatty Acid Metabolism: 2, 1
- Respiratory chain: 2, 3
- Glyoxylate Metabolism: 2, 2
- Laminarine Metabolism: 2, 3
- Fructose and mannose metabolism: 2, 4
- Mannitol Metabolism: 2, 1
- Sugar Metabolism: 2, 1
- Sulfur metabolism: 2, 2
- Biomass and maintenance functions: 2, 3
- Gluconeogenesis: 2, 4
- Ubiquinone and other terpenoid-quinone biosynthesis: 1, 1
- Benzoate degradation: 1, 2
- Thiamine metabolism: 1, 0
- IMP Biosynthesis: 1, 3
- Ubiquinone Biosynthesis: 1, 1
- Coenzymes and prosthetic groups: 1, 1
- Alternate Carbon and Nitrogen source, Amines and Polyamines Metabolism: 1, 1
- UTP/CTP de novo Synthesis: 1, 1
- Phenylacetyl-CoA pathway: 1, 3
- Methane metabolism: 1, 2
- Wood Ljungadhl Pathway: 1, 1
- Phosphate and sulfur: 1, 0
- Photosynthesis: 1, 0
- One carbon pool by folate: 1, 1
- Calvin cycle/Pentose phosphate pathway: 1, 0
- Glutathione metabolism: 1, 1
- Butanoate metabolism: 1, 2
- Channel-type facilitator: 1, 4
- Inositol phosphate metabolism: 1, 2
- 1 2 Propanediol Catabolism: 1, 1
- Inositol Metabolism: 1, 1
- NAD Metabolism: 1, 1
- Nicotinate and nicotinamide metabolism: 1, 1
- Other: 1, 0
- Phenylalanine metabolism: 1, 5
- Respiration: 1, 1
- CoA Biosynthesis: 1, 1
- Vitamin B6 metabolism: 1, 2
- Pyridoxine Metabolism: 1, 1
- ATP-driven transport: 1, 3
- Raffinose Metabolism: 1, 1
- Alternate Carbon source: 1, 1
- Oxidoreduction of electron transfer metabolites: 1, 1
- SUCC transport: 1, 1
- Lipopolysaccharide biosynthesis: 1, 1
- Cofactor and Prosthetic Group Metabolism: 1, 5
- Tryptophan metabolism: 1, 4

Biomass reaction Biomass reaction: 0.000215957 10-Formyltetrahydrofolate + 0.497466 L-Alanine + 0.000215957 S-Adenosyl-L-methionine + 0.286451 L-Arginine + 0.233442 L-Asparagine + 0.233442 L-Aspartate + 52.4155 ATP + 0.00504062 Calcium + 0.00504062 Chloride + 0.000557809 Coenzyme A + 9.68419e-05 Co2+ + 0.129292 CTP + 0.000686609 Cu2+ + 0.0886878 L-Cysteine + 0.0253397 DATP + 0.0261638 DCTP + 0.0261638 DGTP + 0.0253397 DTTP + 0.000215957 Flavin adenine dinucleotide oxidized + 0.00650293 Fe2+ + 0.00756142 Fe3+ + 0.254849 L-Glutamine + 0.254849 L-Glutamate + 0.59329 Glycine + 0.208303 GTP + 47.0666 H2O + 0.0917461 L-Histidine + 0.281354 L-Isoleucine + 0.189029 Potassium + 0.436303 L-Leucine + 0.332324 L-Lysine + 0.148832 L-Methionine + 0.00840103 Magnesium + 0.000215957 5,10-Methylenetetrahydrofolate + 0.000669178 Mn2+ + 9.68419e-05 Menaquinol 8 + 0.00177318 Nicotinamide adenine dinucleotide + 0.000432883 Nicotinamide adenine dinucleotide phosphate + 0.179414 L-Phenylalanine + 0.214074 L-Proline + 0.000215957 Pyridoxal 5'-phosphate + 0.000215957 Riboflavin + 0.208977 L-Serine + 0.004201 Sulfate + 0.000215957 5,6,7,8-Tetrahydrofolate + 0.000215957 Thiamine diphosphate + 0.245675 L-Threonine + 0.0550478 L-Tryptophan + 0.133541 L-Tyrosine + 0.0968419 Undecaprenyl-diphospho-N-acetylmuramoyl-(N-acetylglucosamine)-L-ala-D-glu-meso-2,6-diaminopimeloyl-D-ala-D-ala + 0.139553 UTP + 0.409798 L-Valine + 0.000330231 Zinc => 52.2462 ADP + 52.2462 H+ + 52.242 Phosphate + 0.749462 Diphosphate